MapMan bin: Coenzyme metabolism > iron-sulfur cluster assembly machinery > mitochondrial ISC system > transfer phase > chaperone (HSCB)
Species: Ceratophyllum demersum
Database: MapMan bin assignment (PLAZA 5.0)
Identifier: 7.11.2.2.6
Parent bin: Coenzyme metabolism > iron-sulfur cluster assembly machinery > mitochondrial ISC system > transfer phase

Genes assigned to this bin (1):
- CDE06G1636
